Pathway: insulin responsive facilitative sugar transporter mediated glucose transport pathway
Species: Canis lupus familiaris
Database: Rat Genome Database Pathway Ontology annotations
Description: The GLUT family contains 14 members in mammals which can be grouped into 3 classes based on sequence similarities. The members of group I (best characterized) and of group III transporters facilitate glucose transport. Of the three members of group I, Slc2a4 (Glut4), is involved in insulin-mediated uptake of glucose in the heart, skeletal muscle and adipose tissue. The response - central to glucose homeostasis - brings together several signaling and trafficking events.
Identifier: PW:0000639
Parent terms: is a facilitative sugar transporter mediated glucose transport pathway
Child terms with annotated genes: altered insulin responsive facilitative sugar transporter mediated glucose transport pathway (2)
Evidence codes: ISO sequence orthology

Genes annotated directly (54):
- ACTR2 (actin related protein 2): ISO PMID:20739464
- ACTR3 (actin related protein 3): ISO PMID:20739464
- AKT1 (AKT serine/threonine kinase 1): ISO from PID; ISO PMID:11311245
- AKT2 (AKT serine/threonine kinase 2): ISO from PID; ISO PMID:11311245; ISO PMID:17629673
- ARPC1A (actin related protein 2/3 complex subunit 1A): ISO PMID:20739464
- ARPC1B (actin related protein 2/3 complex subunit 1B): ISO PMID:20739464
- ARPC2 (actin related protein 2/3 complex subunit 2): ISO PMID:20739464
- ARPC3 (actin related protein 2/3 complex subunit 3): ISO PMID:20739464
- ARPC4 (actin related protein 2/3 complex subunit 4): ISO PMID:20739464
- ARPC5 (actin related protein 2/3 complex subunit 5): ISO PMID:20739464
- BAIAP2 (BAR/IMD domain containing adaptor protein 2): ISO PMID:24613967
- CBL (Cbl proto-oncogene): ISO PMID:24613967
- CFL1 (cofilin 1): ISO PMID:20739464
- CRK (CRK proto-oncogene, adaptor protein): ISO PMID:24613967
- CYFIP1 (cytoplasmic FMR1 interacting protein 1): ISO PMID:24613967
- DENND1C (DENN domain containing 1C): ISO PMID:24598362
- DENND4A (DENN domain containing 4A): ISO PMID:24598362
- DENND4B (DENN domain containing 4B): ISO PMID:24598362
- DENND4C (DENN domain containing 4C): ISO PMID:24598362
- IQGAP1 (IQ motif containing GTPase activating protein 1): ISO PMID:24613967
- KIF3A (kinesin family member 3A): ISO PMID:24613967
- KIF5B (kinesin family member 5B): ISO PMID:24613967
- LIMK1 (LIM domain kinase 1): ISO PMID:20739464
- LNPEP (leucyl and cystinyl aminopeptidase): ISO from PID; ISO PMID:16967782; ISO PMID:17717074
- MYO1C (myosin IC): ISO PMID:24613967
- MYO5A (myosin VA): ISO PMID:18570632
- MYO5B (myosin VB): ISO PMID:24613967
- PAK1 (p21 (RAC1) activated kinase 1): ISO PMID:24613967
- PLEKHG4 (pleckstrin homology and RhoGEF domain containing G4): ISO PMID:24613967
- PREX1 (phosphatidylinositol-3,4,5-trisphosphate dependent Rac exchange factor 1): ISO PMID:24613967
- RAB10 (RAB10, member RAS oncogene family): ISO PMID:17629673; ISO PMID:24598362
- RAB11A (RAB11A, member RAS oncogene family): ISO PMID:17629673
- RAB13 (RAB13, member RAS oncogene family): ISO PMID:24598362
- RAB14 (RAB14, member RAS oncogene family): ISO PMID:17629673; ISO PMID:18701652
- RAB2A (RAB2A, member RAS oncogene family): ISO PMID:17629673
- RAB3IP (RAB3A interacting protein): ISO PMID:24598362
- RAB4A (RAB4A, member RAS oncogene family): ISO PMID:17629673; ISO PMID:8013658
- RAB5A (RAB5A, member RAS oncogene family): ISO PMID:17629673
- RAB8A (RAB8A, member RAS oncogene family): ISO PMID:17629673; ISO PMID:18701652
- RAB8B (RAB8B, member RAS oncogene family): ISO PMID:18570632
- RAC1 (Rac family small GTPase 1): ISO PMID:24613967
- RAPGEF1 (Rap guanine nucleotide exchange factor 1): ISO PMID:24613967
- RHOQ (ras homolog family member Q): ISO from PID; ISO PMID:24613967
- SLC2A4 (solute carrier family 2 member 4): ISO from PID; ISO PMID:17629673; ISO PMID:2211693
- SNAP23 (synaptosome associated protein 23): ISO PMID:17717074
- SORBS1 (sorbin and SH3 domain containing 1): ISO PMID:24613967
- SSH1 (slingshot protein phosphatase 1): ISO PMID:20739464
- STX4 (syntaxin 4): ISO from PID; ISO PMID:17717074
- STXBP3 (syntaxin binding protein 3): ISO PMID:17717074
- STXBP4 (syntaxin binding protein 4): ISO from PID; ISO PMID:17629673
- TBC1D1 (TBC1 domain family member 1): ISO PMID:24598362
- TBC1D4 (TBC1 domain family member 4): ISO from PID; ISO PMID:17629673
- TIAM1 (TIAM Rac1 associated GEF 1): ISO PMID:24613967
- VAMP2 (vesicle associated membrane protein 2): ISO from PID; ISO PMID:17717074

Genes annotated directly: ISO from PID (20):
YWHAZ, CALM1, ASIP, YWHAG, GSK3B, PRKCZ, YWHAB, TRIP10, YWHAQ, YWHAE, INS, PRKCI, INSR, CALM2, PPP1R3A, SFN, GYS1, YWHAH, CALM3, PPP1CC
